Pathway: Vitamin B6 metabolism - Sphingobium fuliginis KK22
KEGG pathway sbar00750
Organism: Sphingobium fuliginis KK22 (Prokaryotes > Bacteria > Alphaproteobacteria > Sphingobium)
The steps and any description are KEGG's general ones. This genome's genes are matched to them by orthology.
Class: Metabolism > Metabolism of cofactors and vitamins

Pyridoxal phosphate biosynthesis, erythrose-4P => pyridoxal-P (module M00124, partly present)
1) D-Erythrose 4-phosphate <=> 4-Phospho-D-erythronate. Reaction R01825. No gene is listed for this step.
2) 4-Phospho-D-erythronate <=> 2-Oxo-3-hydroxy-4-phosphobutanoate. Reaction R04210. No gene is listed for this step.
3) 2-Oxo-3-hydroxy-4-phosphobutanoate <=> O-Phospho-4-hydroxy-L-threonine. O-Phospho-4-hydroxy-L-threonine + 2-Oxoglutarate <=> 2-Oxo-3-hydroxy-4-phosphobutanoate + L-Glutamate (R05085, EC 2.6.1.52). Catalysed by phosphoserine aminotransferase: H5V43_12770.
4) O-Phospho-4-hydroxy-L-threonine => 2-Amino-3-oxo-4-phosphonooxybutyrate. O-Phospho-4-hydroxy-L-threonine + NAD+ <=> 2-Amino-3-oxo-4-phosphonooxybutyrate + NADH + H+ (R05681, EC 1.1.1.262). Catalysed by 4-hydroxythreonine-4-phosphate dehydrogenase: pdxA (H5V43_01245).
5) 2-Amino-3-oxo-4-phosphonooxybutyrate => 3-Amino-2-oxopropyl phosphate. 2-Amino-3-oxo-4-phosphonooxybutyrate <=> 3-Amino-2-oxopropyl phosphate + CO2 (R07406, EC 1.1.1.262). Catalysed by 4-hydroxythreonine-4-phosphate dehydrogenase: pdxA.
6) 3-Amino-2-oxopropyl phosphate => Pyridoxine phosphate. 3-Amino-2-oxopropyl phosphate + 1-Deoxy-D-xylulose 5-phosphate <=> Pyridoxine phosphate + Orthophosphate + 2 H2O (R05838, EC 2.6.99.2). Catalysed by pyridoxine 5-phosphate synthase: H5V43_15565.
7) Pyridoxine phosphate => Pyridoxal phosphate. Pyridoxine phosphate + Oxygen <=> Hydrogen peroxide + Pyridoxal phosphate (R00278, EC 1.4.3.5). Catalysed by pyridoxamine 5'-phosphate oxidase: pdxH (H5V43_12735).

Further reactions
  O-Phospho-4-hydroxy-L-threonine => 4-Hydroxy-L-threonine. O-Phospho-4-hydroxy-L-threonine + H2O <=> 4-Hydroxy-L-threonine + Orthophosphate (R05086, EC 4.2.3.1). Catalysed by threonine synthase: H5V43_15610.
  Pyridoxine <=> Pyridoxal. Pyridoxine + Oxygen <=> Pyridoxal + Hydrogen peroxide (R01711, EC 1.4.3.5). Catalysed by pyridoxamine 5'-phosphate oxidase: pdxH.
  Pyridoxamine phosphate => Pyridoxal phosphate. Pyridoxamine phosphate + H2O + Oxygen <=> Pyridoxal phosphate + Ammonia + Hydrogen peroxide (R00277, EC 1.4.3.5). Catalysed by pyridoxamine 5'-phosphate oxidase: pdxH.
  Pyridoxamine <=> Pyridoxal. Pyridoxamine + H2O + Oxygen <=> Pyridoxal + Ammonia + Hydrogen peroxide (R01710, EC 1.4.3.5). Catalysed by pyridoxamine 5'-phosphate oxidase: pdxH.
